Organism: Pontibacillus chungwhensis HN14, genome GCF_030166655.1 (Bacilli); 1 of 15 orthologous groups of one pathway present.

- NuoL, Membrane H+-translocase/NADH:ubiquinone oxidoreductase subunit 5 (chain L)/Multisubunit Na+/H+ antiporter, MnhA subunit (COG1009; EC 7.1.1.2): QNI29_RS14885 (WP_231417274.1, 777 aa)
  a ubiquinone + NADH + 5 H(+)(in) = a ubiquinol + NAD(+) + 4 H(+)(out)
Not found in this genome: NuoB (COG0377), NuoD (COG0649), NuoK (COG0713), NuoA (COG0838), NuoJ (COG0839), NuoC (COG0852), NuoH (COG1005), NuoN (COG1007), NuoM (COG1008), NuoG (COG1034), NuoI (COG1143), NuoF (COG1894), NuoE (COG1905), NDUFA12 (COG3761)

Pathway or system: NADH dehydrogenase.
